Pathway: Fatty acid biosynthesis - Chlorobium chlorochromatii
KEGG pathway cch00061
Organism: Chlorobium chlorochromatii (Prokaryotes > Bacteria > Chlorobiota > Chlorobium)
Genes are placed on KEGG's reference pathway by orthology. The organism may not use every step.
Class: Metabolism > Lipid metabolism

## Fatty acid biosynthesis, elongation (module M00083, complete in this genome)
(1) Acetyl-[acyl-carrier protein] + Malonyl-[acyl-carrier protein] => Acetoacetyl-[acp]. Acetyl-[acyl-carrier protein] + Malonyl-[acyl-carrier protein] <=> Acetoacetyl-[acp] + CO2 + Acyl-carrier protein (R04355, EC 2.3.1.179). Catalysed by 3-oxoacyl-[acyl-carrier-protein] synthase II: Cag_1660.
(2) Acetoacetyl-[acp] <=> (3R)-3-Hydroxybutanoyl-[acyl-carrier protein]. (3R)-3-Hydroxybutanoyl-[acyl-carrier protein] + NADP+ <=> Acetoacetyl-[acp] + NADPH + H+ (R04533, EC 1.1.1.100). Catalysed by 3-oxoacyl-[acyl-carrier protein] reductase: Cag_1662.
(3) (3R)-3-Hydroxybutanoyl-[acyl-carrier protein] <=> But-2-enoyl-[acyl-carrier protein]. (3R)-3-Hydroxybutanoyl-[acyl-carrier protein] <=> But-2-enoyl-[acyl-carrier protein] + H2O (R04428, EC 4.2.1.59). Catalysed by UDP-3-O-[3-hydroxymyristoyl] N-acetylglucosamine deacetylase / 3-hydroxyacyl-[acyl-carrier-protein] dehydratase: Cag_0162.
(4) But-2-enoyl-[acyl-carrier protein] <=> Butyryl-[acp]. Butyryl-[acp] + NAD+ <=> But-2-enoyl-[acyl-carrier protein] + NADH + H+ (R04429, EC 1.3.1.9). Catalysed by enoyl-[acyl-carrier protein] reductase I: Cag_1411. Alternatively: Butyryl-[acp] + NADP+ <=> But-2-enoyl-[acyl-carrier protein] + NADPH + H+ (R04430, EC 1.3.1.10). Catalysed by enoyl-[acyl-carrier protein] reductase I: Cag_1411.
(5) Butyryl-[acp] + Malonyl-[acyl-carrier protein] => 3-Oxohexanoyl-[acp]. Butyryl-[acp] + Malonyl-[acyl-carrier protein] <=> 3-Oxohexanoyl-[acp] + CO2 + Acyl-carrier protein (R04952, EC 2.3.1.179). Catalysed by 3-oxoacyl-[acyl-carrier-protein] synthase II: Cag_1660.
(6) 3-Oxohexanoyl-[acp] <=> (3R)-3-Hydroxyhexanoyl-[acyl-carrier protein]. (3R)-3-Hydroxyhexanoyl-[acyl-carrier protein] + NADP+ <=> 3-Oxohexanoyl-[acp] + NADPH + H+ (R04953, EC 1.1.1.100). Catalysed by 3-oxoacyl-[acyl-carrier protein] reductase: Cag_1662.
(7) (3R)-3-Hydroxyhexanoyl-[acyl-carrier protein] <=> trans-Hex-2-enoyl-[acp]. (3R)-3-Hydroxyhexanoyl-[acyl-carrier protein] <=> trans-Hex-2-enoyl-[acp] + H2O (R04954, EC 4.2.1.59). Catalysed by UDP-3-O-[3-hydroxymyristoyl] N-acetylglucosamine deacetylase / 3-hydroxyacyl-[acyl-carrier-protein] dehydratase: Cag_0162.
(8) trans-Hex-2-enoyl-[acp] <=> Hexanoyl-[acp]. Hexanoyl-[acp] + NAD+ <=> trans-Hex-2-enoyl-[acp] + NADH + H+ (R04955, EC 1.3.1.9). Catalysed by enoyl-[acyl-carrier protein] reductase I: Cag_1411. Alternatively: Hexanoyl-[acp] + NADP+ <=> trans-Hex-2-enoyl-[acp] + NADPH + H+ (R04956, EC 1.3.1.10). Catalysed by enoyl-[acyl-carrier protein] reductase I: Cag_1411.
(9) Hexanoyl-[acp] + Malonyl-[acyl-carrier protein] => 3-Oxooctanoyl-[acp]. Hexanoyl-[acp] + Malonyl-[acyl-carrier protein] <=> 3-Oxooctanoyl-[acp] + CO2 + Acyl-carrier protein (R04957, EC 2.3.1.179). Catalysed by 3-oxoacyl-[acyl-carrier-protein] synthase II: Cag_1660.
(10) 3-Oxooctanoyl-[acp] <=> (3R)-3-Hydroxyoctanoyl-[acyl-carrier protein]. (3R)-3-Hydroxyoctanoyl-[acyl-carrier protein] + NADP+ <=> 3-Oxooctanoyl-[acp] + NADPH + H+ (R04536, EC 1.1.1.100). Catalysed by 3-oxoacyl-[acyl-carrier protein] reductase: Cag_1662.
(11) (3R)-3-Hydroxyoctanoyl-[acyl-carrier protein] <=> trans-Oct-2-enoyl-[acp]. (3R)-3-Hydroxyoctanoyl-[acyl-carrier protein] <=> trans-Oct-2-enoyl-[acp] + H2O (R04537, EC 4.2.1.59). Catalysed by UDP-3-O-[3-hydroxymyristoyl] N-acetylglucosamine deacetylase / 3-hydroxyacyl-[acyl-carrier-protein] dehydratase: Cag_0162.
(12) trans-Oct-2-enoyl-[acp] <=> Octanoyl-[acp]. Octanoyl-[acp] + NAD+ <=> trans-Oct-2-enoyl-[acp] + NADH + H+ (R04958, EC 1.3.1.9). Catalysed by enoyl-[acyl-carrier protein] reductase I: Cag_1411. Alternatively: Octanoyl-[acp] + NADP+ <=> trans-Oct-2-enoyl-[acp] + NADPH + H+ (R04959, EC 1.3.1.10). Catalysed by enoyl-[acyl-carrier protein] reductase I: Cag_1411.
(13) Octanoyl-[acp] + Malonyl-[acyl-carrier protein] => 3-Oxodecanoyl-[acp]. Octanoyl-[acp] + Malonyl-[acyl-carrier protein] <=> 3-Oxodecanoyl-[acp] + CO2 + Acyl-carrier protein (R04960, EC 2.3.1.179). Catalysed by 3-oxoacyl-[acyl-carrier-protein] synthase II: Cag_1660.
(14) 3-Oxodecanoyl-[acp] <=> (3R)-3-Hydroxydecanoyl-[acyl-carrier protein]. (3R)-3-Hydroxydecanoyl-[acyl-carrier protein] + NADP+ <=> 3-Oxodecanoyl-[acp] + NADPH (R04534, EC 1.1.1.100). Catalysed by 3-oxoacyl-[acyl-carrier protein] reductase: Cag_1662.
(15) (3R)-3-Hydroxydecanoyl-[acyl-carrier protein] <=> trans-Dec-2-enoyl-[acp]. (3R)-3-Hydroxydecanoyl-[acyl-carrier protein] <=> trans-Dec-2-enoyl-[acp] + H2O (R04535, EC 4.2.1.59). Catalysed by UDP-3-O-[3-hydroxymyristoyl] N-acetylglucosamine deacetylase / 3-hydroxyacyl-[acyl-carrier-protein] dehydratase: Cag_0162.
(16) trans-Dec-2-enoyl-[acp] <=> Decanoyl-[acp]. Decanoyl-[acp] + NAD+ <=> trans-Dec-2-enoyl-[acp] + NADH + H+ (R04961, EC 1.3.1.9). Catalysed by enoyl-[acyl-carrier protein] reductase I: Cag_1411. Alternatively: Decanoyl-[acp] + NADP+ <=> trans-Dec-2-enoyl-[acp] + NADPH + H+ (R04962, EC 1.3.1.10). Catalysed by enoyl-[acyl-carrier protein] reductase I: Cag_1411.
(17) Decanoyl-[acp] + Malonyl-[acyl-carrier protein] => 3-Oxododecanoyl-[acp]. Decanoyl-[acp] + Malonyl-[acyl-carrier protein] <=> 3-Oxododecanoyl-[acp] + CO2 + Acyl-carrier protein (R04963, EC 2.3.1.179). Catalysed by 3-oxoacyl-[acyl-carrier-protein] synthase II: Cag_1660.
(18) 3-Oxododecanoyl-[acp] <=> (3R)-3-Hydroxydodecanoyl-[acyl-carrier protein]. (3R)-3-Hydroxydodecanoyl-[acyl-carrier protein] + NADP+ <=> 3-Oxododecanoyl-[acp] + NADPH + H+ (R04964, EC 1.1.1.100). Catalysed by 3-oxoacyl-[acyl-carrier protein] reductase: Cag_1662.
(19) (3R)-3-Hydroxydodecanoyl-[acyl-carrier protein] <=> trans-Dodec-2-enoyl-[acp]. (3R)-3-Hydroxydodecanoyl-[acyl-carrier protein] <=> trans-Dodec-2-enoyl-[acp] + H2O (R04965, EC 4.2.1.59). Catalysed by UDP-3-O-[3-hydroxymyristoyl] N-acetylglucosamine deacetylase / 3-hydroxyacyl-[acyl-carrier-protein] dehydratase: Cag_0162.
(20) trans-Dodec-2-enoyl-[acp] <=> Dodecanoyl-[acyl-carrier protein]. Dodecanoyl-[acyl-carrier protein] + NAD+ <=> trans-Dodec-2-enoyl-[acp] + NADH + H+ (R04724, EC 1.3.1.9). Catalysed by enoyl-[acyl-carrier protein] reductase I: Cag_1411. Alternatively: Dodecanoyl-[acyl-carrier protein] + NADP+ <=> trans-Dodec-2-enoyl-[acp] + NADPH + H+ (R04725, EC 1.3.1.10). Catalysed by enoyl-[acyl-carrier protein] reductase I: Cag_1411.
(21) Dodecanoyl-[acyl-carrier protein] + Malonyl-[acyl-carrier protein] => 3-Oxotetradecanoyl-[acp]. Dodecanoyl-[acyl-carrier protein] + Malonyl-[acyl-carrier protein] <=> 3-Oxotetradecanoyl-[acp] + CO2 + Acyl-carrier protein (R04726, EC 2.3.1.179). Catalysed by 3-oxoacyl-[acyl-carrier-protein] synthase II: Cag_1660.
(22) 3-Oxotetradecanoyl-[acp] <=> (3R)-3-Hydroxytetradecanoyl-[acyl-carrier protein]. (3R)-3-Hydroxytetradecanoyl-[acyl-carrier protein] + NADP+ <=> 3-Oxotetradecanoyl-[acp] + NADPH + H+ (R04566, EC 1.1.1.100). Catalysed by 3-oxoacyl-[acyl-carrier protein] reductase: Cag_1662.
(23) (3R)-3-Hydroxytetradecanoyl-[acyl-carrier protein] <=> trans-Tetradec-2-enoyl-[acp]. (3R)-3-Hydroxytetradecanoyl-[acyl-carrier protein] <=> trans-Tetradec-2-enoyl-[acp] + H2O (R04568, EC 4.2.1.59). Catalysed by UDP-3-O-[3-hydroxymyristoyl] N-acetylglucosamine deacetylase / 3-hydroxyacyl-[acyl-carrier-protein] dehydratase: Cag_0162.
(24) trans-Tetradec-2-enoyl-[acp] <=> Tetradecanoyl-[acp]. Tetradecanoyl-[acp] + NAD+ <=> trans-Tetradec-2-enoyl-[acp] + NADH + H+ (R04966, EC 1.3.1.9). Catalysed by enoyl-[acyl-carrier protein] reductase I: Cag_1411. Alternatively: Tetradecanoyl-[acp] + NADP+ <=> trans-Tetradec-2-enoyl-[acp] + NADPH + H+ (R04967, EC 1.3.1.10). Catalysed by enoyl-[acyl-carrier protein] reductase I: Cag_1411.
(25) Tetradecanoyl-[acp] + Malonyl-[acyl-carrier protein] => 3-Oxohexadecanoyl-[acp]. Tetradecanoyl-[acp] + Malonyl-[acyl-carrier protein] <=> 3-Oxohexadecanoyl-[acp] + CO2 + Acyl-carrier protein (R04968, EC 2.3.1.179). Catalysed by 3-oxoacyl-[acyl-carrier-protein] synthase II: Cag_1660.
(26) 3-Oxohexadecanoyl-[acp] <=> (3R)-3-Hydroxypalmitoyl-[acyl-carrier protein]. (3R)-3-Hydroxypalmitoyl-[acyl-carrier protein] + NADP+ <=> 3-Oxohexadecanoyl-[acp] + NADPH + H+ (R04543, EC 1.1.1.100). Catalysed by 3-oxoacyl-[acyl-carrier protein] reductase: Cag_1662.
(27) (3R)-3-Hydroxypalmitoyl-[acyl-carrier protein] <=> trans-Hexadec-2-enoyl-[acp]. (3R)-3-Hydroxypalmitoyl-[acyl-carrier protein] <=> trans-Hexadec-2-enoyl-[acp] + H2O (R04544, EC 4.2.1.59). Catalysed by UDP-3-O-[3-hydroxymyristoyl] N-acetylglucosamine deacetylase / 3-hydroxyacyl-[acyl-carrier-protein] dehydratase: Cag_0162.
(28) trans-Hexadec-2-enoyl-[acp] <=> Hexadecanoyl-[acp]. Hexadecanoyl-[acp] + NAD+ <=> trans-Hexadec-2-enoyl-[acp] + NADH + H+ (R04969, EC 1.3.1.9). Catalysed by enoyl-[acyl-carrier protein] reductase I: Cag_1411. Alternatively: Hexadecanoyl-[acp] + NADP+ <=> trans-Hexadec-2-enoyl-[acp] + NADPH + H+ (R04970, EC 1.3.1.10). Catalysed by enoyl-[acyl-carrier protein] reductase I: Cag_1411.

## Fatty acid biosynthesis, initiation (module M00082, complete in this genome)
(1) Acetyl-CoA <=> Malonyl-CoA. ATP + Acetyl-CoA + HCO3- <=> ADP + Orthophosphate + Malonyl-CoA (R00742, EC 6.4.1.2). Catalysed by acetyl-CoA carboxylase, biotin carboxylase subunit: Cag_0359; acetyl-CoA carboxylase carboxyl transferase subunit alpha: Cag_0363; acetyl-CoA carboxylase carboxyl transferase subunit beta: Cag_0289; acetyl-CoA carboxylase biotin carboxyl carrier protein: Cag_0360.
(2) Malonyl-CoA => Malonyl-[acyl-carrier protein]. Malonyl-CoA + Acyl-carrier protein <=> CoA + Malonyl-[acyl-carrier protein] (R01626, EC 2.3.1.39). Catalysed by [acyl-carrier-protein] S-malonyltransferase: Cag_1663.
(3) From the substrate of step 1: Acetyl-CoA => Acetyl-[acyl-carrier protein]. Reaction R01624. No gene is listed for this step.
(4) Acetyl-[acyl-carrier protein] + Malonyl-[acyl-carrier protein] => Acetoacetyl-[acp]. Reaction R04355 (Cag_1660), as in step 1 of module M00083.
Alternative to steps 3-4: Acetyl-CoA + Malonyl-[acyl-carrier protein] => Acetoacetyl-[acp]. Acetyl-CoA + Malonyl-[acyl-carrier protein] <=> Acetoacetyl-[acp] + CoA + CO2 (R10707, EC 2.3.1.180). Catalysed by 3-oxoacyl-[acyl-carrier-protein] synthase III: Cag_1664.

## Further reactions
Hexadecanoic acid => Palmitoyl-CoA. ATP + Hexadecanoic acid + CoA <=> AMP + Palmitoyl-CoA + Diphosphate (R01280, EC 6.2.1.3). Catalysed by long-chain-fatty-acid---CoA ligase: Cag_1135.
Acyl-[acyl-carrier protein] + Malonyl-[acyl-carrier protein] => 3-Oxoacyl-[acyl-carrier protein]. Acyl-[acyl-carrier protein] + Malonyl-[acyl-carrier protein] <=> 3-Oxoacyl-[acyl-carrier protein] + CO2 + Acyl-carrier protein (R02768, EC 2.3.1.179). Catalysed by 3-oxoacyl-[acyl-carrier-protein] synthase II: Cag_1660.
3-Oxoacyl-[acyl-carrier protein] <=> (3R)-3-Hydroxyacyl-[acyl-carrier protein]. (3R)-3-Hydroxyacyl-[acyl-carrier protein] + NADP+ <=> 3-Oxoacyl-[acyl-carrier protein] + NADPH + H+ (R02767, EC 1.1.1.100). Catalysed by 3-oxoacyl-[acyl-carrier protein] reductase: Cag_1662.
(3R)-3-Hydroxyacyl-[acyl-carrier protein] <=> trans-2,3-Dehydroacyl-[acyl-carrier protein]. (3R)-3-Hydroxyacyl-[acyl-carrier protein] <=> trans-2,3-Dehydroacyl-[acyl-carrier protein] + H2O (R10208, EC 4.2.1.59). Catalysed by UDP-3-O-[3-hydroxymyristoyl] N-acetylglucosamine deacetylase / 3-hydroxyacyl-[acyl-carrier-protein] dehydratase: Cag_0162.
trans-2,3-Dehydroacyl-[acyl-carrier protein] <=> Acyl-[acyl-carrier protein]. Acyl-[acyl-carrier protein] + NAD+ <=> trans-2,3-Dehydroacyl-[acyl-carrier protein] + NADH + H+ (R01403, EC 1.3.1.9). Catalysed by enoyl-[acyl-carrier protein] reductase I: Cag_1411.
trans-2,3-Dehydroacyl-[acyl-carrier protein] <=> Acyl-[acyl-carrier protein]. Acyl-[acyl-carrier protein] + NADP+ <=> trans-2,3-Dehydroacyl-[acyl-carrier protein] + NADPH + H+ (R01404, EC 1.3.1.10). Catalysed by enoyl-[acyl-carrier protein] reductase I: Cag_1411.
Hexadecanoyl-[acp] + Malonyl-[acyl-carrier protein] => 3-Oxostearoyl-[acp]. Hexadecanoyl-[acp] + Malonyl-[acyl-carrier protein] <=> 3-Oxostearoyl-[acp] + Acyl-carrier protein + CO2 (R07762, EC 2.3.1.179). Catalysed by 3-oxoacyl-[acyl-carrier-protein] synthase II: Cag_1660.
3-Oxostearoyl-[acp] <=> (3R)-3-Hydroxyoctadecanoyl-[acyl-carrier protein]. 3-Oxostearoyl-[acp] + NADPH + H+ <=> (3R)-3-Hydroxyoctadecanoyl-[acyl-carrier protein] + NADP+ (R07763, EC 1.1.1.100). Catalysed by 3-oxoacyl-[acyl-carrier protein] reductase: Cag_1662.
(2E)-Octadecenoyl-[acp] <=> Octadecanoyl-[acyl-carrier protein]. (2E)-Octadecenoyl-[acp] + NADH + H+ <=> Octadecanoyl-[acyl-carrier protein] + NAD+ (R07765, EC 1.3.1.9). Catalysed by enoyl-[acyl-carrier protein] reductase I: Cag_1411.
Long-chain fatty acid => Long-chain acyl-CoA. ATP + Long-chain fatty acid + CoA <=> AMP + Diphosphate + Long-chain acyl-CoA (R00390, EC 6.2.1.3). Catalysed by long-chain-fatty-acid---CoA ligase: Cag_1135.

## Compounds on the reference map, across all species
Acetyl-CoA; Malonyl-CoA; Palmitoyl-CoA; Acyl-[acyl-carrier protein]; Acyl-carrier protein; Hexadecanoic acid; Malonate; Long-chain fatty acid; 3-Oxoacyl-[acyl-carrier protein]; trans-2,3-Dehydroacyl-[acyl-carrier protein]; (9Z)-Octadecenoic acid; Oleoyl-[acyl-carrier protein]; Malonyl-[acyl-carrier protein]; (3R)-3-Hydroxyacyl-[acyl-carrier protein]; Octadecanoic acid; Decanoic acid; Dodecanoic acid; Long-chain acyl-CoA; Acetyl-[acyl-carrier protein]; Octadecanoyl-[acyl-carrier protein]; cis-Dec-3-enoyl-[acp]; But-2-enoyl-[acyl-carrier protein]; (3R)-3-Hydroxybutanoyl-[acyl-carrier protein]; (3R)-3-Hydroxydecanoyl-[acyl-carrier protein]; (3R)-3-Hydroxyoctanoyl-[acyl-carrier protein]; (3R)-3-Hydroxypalmitoyl-[acyl-carrier protein]; (3R)-3-Hydroxytetradecanoyl-[acyl-carrier protein]; Dodecanoyl-[acyl-carrier protein]; Acetoacetyl-[acp]; Butyryl-[acp]; 3-Oxohexanoyl-[acp]; (3R)-3-Hydroxyhexanoyl-[acyl-carrier protein]; trans-Hex-2-enoyl-[acp]; Hexanoyl-[acp]; 3-Oxooctanoyl-[acp]; trans-Oct-2-enoyl-[acp]; Octanoyl-[acp]; 3-Oxodecanoyl-[acp]; trans-Dec-2-enoyl-[acp]; Decanoyl-[acp]; 3-Oxododecanoyl-[acp]; (3R)-3-Hydroxydodecanoyl-[acyl-carrier protein]; trans-Dodec-2-enoyl-[acp]; 3-Oxotetradecanoyl-[acp]; trans-Tetradec-2-enoyl-[acp]; Tetradecanoyl-[acp]; 3-Oxohexadecanoyl-[acp]; trans-Hexadec-2-enoyl-[acp]; Hexadecanoyl-[acp]; Octanoic acid; Tetradecanoic acid; (9Z)-Hexadecenoic acid; 3-Oxostearoyl-[acp]; (3R)-3-Hydroxyoctadecanoyl-[acyl-carrier protein]; (2E)-Octadecenoyl-[acp]; Hexadecenoyl-[acyl-carrier protein]; Long-chain acyl-[acyl-carrier protein]; n-7 Unsaturated acyl-[acyl-carrier protein]

## Modules complete in this genome
beta-Oxidation, acyl-CoA synthesis (M00086)
Fatty acid biosynthesis, initiation (M00082)
Fatty acid biosynthesis, elongation (M00083)

## Related pathways
Citrate cycle (TCA cycle); Fatty acid degradation; Mycolic acid biosynthesis; beta-Alanine metabolism; Glycerolipid metabolism; Glycerophospholipid metabolism; Pyruvate metabolism; Lipoic acid metabolism
